Metabolic network seed_Seed269799_3 of Geobacter metallireducens (strain ATCC 53774 / DSM 7210 / GS-15): one group of reactions.

- 2-Phospho-D-glycerate 2,3-phosphomutase (rxn01106): (2R)-2-phosphoglycerate <=> (2R)-3-phosphoglycerate [cytoplasm]. Genes: peg.1970
- Maltose alpha-D-glucosylmutase (rxn01134): D-maltose <=> alpha,alpha-trehalose [cytoplasm]. Genes: peg.3441
- Chorismate pyruvatemutase (rxn01256): chorismate => prephenate [cytoplasm]. Genes: peg.937 or peg.88 or (peg.1568 and peg.1569) or peg.358
- (R)-Methylmalonyl-CoA CoA-carbonylmutase (rxn00602): succinyl-CoA <=> (R)-methylmalonyl-CoA [cytoplasm]. Genes: peg.2486 or peg.2039
- R05814 (rxn04052): Co-precorrin-8X <=> cob(II)yrinate [cytoplasm]. Genes: peg.505
- L-Lysine 2,3-aminomutase (rxn00321): L-lysine <=> (3S)-3,6-diaminohexanoate [cytoplasm]. Genes: peg.1895
- D-mannose 6-phosphate 1,6-phosphomutase (rxn01329): alpha-D-mannose 1-phosphate <=> alpha-D-mannose 6-phosphate [cytoplasm]. Genes: peg.1065 or peg.198 or peg.2412
- alpha-D-Glucose 1-phosphate 1,6-phosphomutase (rxn00704): D-glucose 6-phosphate <=> alpha-D-glucose 1-phosphate [cytoplasm]. Genes: peg.1065 or peg.198
- Precorrin 8X 11,12-methylmutase (rxn03512): Hydrogenobyrinate <=> H(+) + precorrin-8X [cytoplasm]. Genes: peg.505
- D-Glucosamine 1-phosphate 1,6-phosphomutase (rxn01485): alpha-D-glucosamine 6-phosphate <=> alpha-D-glucosamine 1-phosphate [cytoplasm]. Genes: peg.2149
- (S)-4-Amino-5-oxopentanoate 4,5-aminomutase (rxn01629): (S)-4-amino-5-oxopentanoate <=> 5-aminolevulinate [cytoplasm]. Genes: peg.3331

Group: Isomerases: intramolecular transferases (EC 5.4)
